Organism: Micromonas commoda
Source: MapMan bin assignment (PLAZA 5.0)

4-hydroxyphenylpyruvate dioxygenase (1):
MCO11G070

Homogentisate phytyltransferase (1):
MCO15G128

Cyclase (1):
MCO11G337

Methyltransferase (3):
MCO13G309, MCO15G681, MCO16G568

Phytol kinase (1):
MCO11G695

Phytyl-phosphate kinase (1):
MCO15G637

MapMan bin: Redox homeostasis > tocopherol biosynthesis
Identifier: 10.6
Parent bin: Redox homeostasis
Child terms with annotated genes: Redox homeostasis > tocopherol biosynthesis > 4-hydroxyphenylpyruvate dioxygenase (HPPD) (1); Redox homeostasis > tocopherol biosynthesis > homogentisate phytyltransferase (VTE2/HPT) (1); Redox homeostasis > tocopherol biosynthesis > tocopherol cyclase (VTE1/TC) (1); Redox homeostasis > tocopherol biosynthesis > gamma-tocopherol methyltransferase (VTE4/TMT) (3); Redox homeostasis > tocopherol biosynthesis > phytol kinase (VTE5) (1); Redox homeostasis > tocopherol biosynthesis > phytyl-phosphate kinase (VTE6) (1)
